A KEGG organism pathway
Organism: Candidatus Planktophila dulcis (Prokaryotes > Bacteria > Actinomycetota > Planktophila)
Genes are placed on KEGG's reference pathway by orthology. The organism may not use every step.

Reactions:
  3-[(3aS,4S,5R,7aS)-5-Hydroxy-7a-methyl-1-oxooctahydro-1H-inden-4-yl]-3-oxopropanoyl-CoA => Acetyl-CoA + (3aS,4S,5R,7aS)-5-Hydroxy-7a-methyl-1-oxooctahydro-1H-indene-4-carboxyl-CoA. 3-[(3aS,4S,5R,7aS)-5-Hydroxy-7a-methyl-1-oxooctahydro-1H-inden-4-yl]-3-oxopropanoyl-CoA + CoA <=> (3aS,4S,5R,7aS)-5-Hydroxy-7a-methyl-1-oxooctahydro-1H-indene-4-carboxyl-CoA + Acetyl-CoA (R13479, EC 2.3.1.16). Catalysed by acetyl-CoA acyltransferase: A1s21155_04170.
  9-Carboxy-6-methyl-3,7-dioxononanoyl-CoA => Acetyl-CoA + 7-Carboxy-4-methyl-5-oxoheptanoyl-CoA. 9-Carboxy-6-methyl-3,7-dioxononanoyl-CoA + CoA <=> 7-Carboxy-4-methyl-5-oxoheptanoyl-CoA + Acetyl-CoA (R13483, EC 2.3.1.16). Catalysed by acetyl-CoA acyltransferase: A1s21155_04170.
  3,24-Dioxocholest-4-en-26-oyl-CoA => Propanoyl-CoA + 3-Oxochol-4-en-24-oyl-CoA. 3,24-Dioxocholest-4-en-26-oyl-CoA + CoA <=> 3-Oxochol-4-en-24-oyl-CoA + Propanoyl-CoA (R13467, EC 2.3.1.16). Catalysed by acetyl-CoA acyltransferase: A1s21155_04170.
  3,22-Dioxochol-4-en-24-oyl-CoA => Acetyl-CoA + 3-Oxopregnene-20-carboxyl-CoA. 3,22-Dioxochol-4-en-24-oyl-CoA + CoA <=> 3-Oxopregnene-20-carboxyl-CoA + Acetyl-CoA (R13471, EC 2.3.1.16). Catalysed by acetyl-CoA acyltransferase: A1s21155_04170.

Name of this pathway: Steroid degradation - Candidatus Planktophila dulcis
KEGG pathway plak00984
Class: Metabolism > Xenobiotics biodegradation and metabolism
